Organism: Secale cereale
Source: MapMan bin assignment (PLAZA 5.0)

Genes assigned to this bin (1):
- GWHGASIY021984

MapMan bin: DNA damage response > base excision repair (BER) > DNA repair protein (XRCC1)
Identifier: 14.5.7
Parent bin: DNA damage response > base excision repair (BER)
